EMBL GEMs Streptomyces jeddahensis G25 2015: Reactions with no subsystem
Organism: Streptomyces jeddahensis G25 2015
24 reactions and 17 genes.

1. Alcohol dehydrogenase (propanol) (ALCD3), EC 1.1.1.202
   NAD+ + 1-Propanol ⇌ H+ + NADH + Propanal  (cytosol)
   Genes: WP_067278776.1

2. Arsenate reductase (thioredoxin) (ASR2), EC 1.20.4.4
   Arsenate + Reduced thioredoxin → Arsenite + H2O + Oxidized thioredoxin  (cytosol)
   Genes: WP_067278689.1

3. Cystathionine b synthase (CYSTS_2)
   L-Homocysteine + L-Serine → H2O + L Cystathionine  (cytosol)

4. Cystathionine g lyase (CYSTGL_1)
   H2O + L Cystathionine → 2-Oxobutanoate + L-Cysteine + Ammonium  (cytosol)
   Genes: WP_078067439.1

5. Cysteine lyase (nadph) (CYSLY3)
   L-Cysteine + H+ + NADPH → L-Alanine + Hydrogen sulfide + NADP+  (cytosol)
   Genes: WP_067278622.1

6. Biomass reaction (Growth)
   0.000215957 10-Formyltetrahydrofolate + 0.497466 L-Alanine + 0.000215957 S-Adenosyl-L-methionine + 0.286451 L-Arginine + 0.233442 L-Asparagine + 0.233442 L-Aspartate + 52.4155 ATP + 0.00504062 Calcium + 0.00504062 Chloride + 0.000557809 CoA + 9.68419e-05 Co2+ + 0.129292 CTP + 0.000686609 Cu2+ + 0.0886878 L-Cysteine + 0.0253397 DATP + 0.0261638 DCTP + 0.0261638 DGTP + 0.0253397 DTTP + 0.000215957 FAD + 0.00650293 Fe2+ + 0.00756142 Fe3+ + 0.254849 L-Glutamine + 0.254849 L-Glutamate + 0.59329 Glycine + 0.208303 GTP + 47.0666 H2O + 0.0917461 L-Histidine + 0.281354 L-Isoleucine + 0.189029 Potassium + 0.436303 L-Leucine + 0.332324 L-Lysine + 0.148832 L-Methionine + 0.00840103 Magnesium + 0.000215957 5,10-Methylenetetrahydrofolate + 0.000669178 Mn2+ + 9.68419e-05 Menaquinol 8 + 0.00177318 NAD+ + 0.000432883 NADP+ + 0.179414 L-Phenylalanine + 0.214074 L-Proline + 0.000215957 Pyridoxal 5'-phosphate + 0.000215957 Riboflavin + 0.208977 L-Serine + 0.004201 Sulfate + 0.000215957 5,6,7,8-Tetrahydrofolate + 0.000215957 Thiamine diphosphate + 0.245675 L-Threonine + 0.0550478 L-Tryptophan + 0.133541 L-Tyrosine + 0.0968419 Undecaprenyl-diphospho-N-acetylmuramoyl-(N-acetylglucosamine)-L-ala-D-glu-meso-2,6-diaminopimeloyl-D-ala-D-ala + 0.139553 UTP + 0.409798 L-Valine + 0.000330231 Zinc → 52.2462 ADP + 52.2462 H+ + 52.242 Phosphate + 0.749462 Diphosphate  (cytosol)

7. SCYSSL (SCYSSL_1)
   2 Reduced glutathione + S-Sulfo-L-cysteine ⇌ L-Cysteine + Oxidized glutathione + H+ + Sulfite  (cytosol)

8. 3 hydroxyacyl CoA dehydratase  3 hydroxydodecanoyl CoA (ECOAH5_2)
   (S)-3-Hydroxydodecanoyl-CoA ⇌ H2O + Trans Dodec 2 enoyl CoA  (cytosol)
   Genes: WP_067276946.1

9. NAD(P)H-flavin oxidoreductase (FLDO), EC 1.5.1.39
   Reduced FMN + NADP+ → FMN + H+ + NADPH  (cytosol)
   Genes: WP_067277338.1

10. 3 hydroxyacyl CoA dehydrogenase  acetoacetyl CoA (HACD1_2)
   Acetoacetyl-CoA + H+ + NADH ⇌ NAD+ + S 3 Hydroxybutyryl CoA  (cytosol)
   Genes: WP_067281080.1

11. 3 hydroxyacyl CoA dehydratase  3 hydroxybutanoyl CoA (ECOAH1_2)
   S 3 Hydroxybutyryl CoA ⇌ Crotonoyl-CoA + H2O  (cytosol)
   Genes: WP_067276946.1

12. Acetohydroxy acid isomeroreductase (KARA1i), EC 1.1.1.86
   (S)-2-Acetolactate + H+ + NADPH → (R)-2,3-Dihydroxy-3-methylbutanoate + NADP+  (cytosol)
   Genes: WP_067271972.1

13. 3-ketoacyl-CoA thiolase (KAT2), EC 2.3.1.9
   3-Oxohexanoyl-CoA + CoA → Acetyl-CoA + Butanoyl-CoA  (cytosol)
   Genes: WP_067270397.1 or WP_067279076.1 or WP_067282486.1

14. Hydroxymethylglutaryl CoA synthase (ir) (HMGCOASi), EC 2.3.3.10
   Acetoacetyl-CoA + Acetyl-CoA + H2O → CoA + H+ + Hydroxymethylglutaryl CoA  (cytosol)

15. 3-ketoacyl-CoA thiolase (KAT3), EC 2.3.1.9
   3-Oxooctanoyl-CoA + CoA → Acetyl-CoA + Hexanoyl-CoA (n-C6:0CoA)  (cytosol)
   Genes: WP_067270397.1 or WP_067279076.1 or WP_067282486.1

16. 3-ketoacyl-CoA thiolase (KAT4), EC 2.3.1.9
   3-Oxodecanoyl-CoA + CoA → Acetyl-CoA + Octanoyl-CoA (n-C8:0CoA)  (cytosol)
   Genes: WP_067270397.1 or WP_067279076.1 or WP_067282486.1

17. 3-ketoacyl-CoA thiolase (KAT5), EC 2.3.1.9
   3-Oxododecanoyl-CoA + CoA → Acetyl-CoA + Decanoyl-CoA (n-C10:0CoA)  (cytosol)
   Genes: WP_067270397.1 or WP_067279076.1 or WP_067282486.1

18. 3-ketoacyl-CoA thiolase (KAT6), EC 2.3.1.9
   3-Oxotetradecanoyl-CoA + CoA → Acetyl-CoA + Dodecanoyl-CoA (n-C12:0CoA)  (cytosol)
   Genes: WP_067270397.1 or WP_067279076.1 or WP_067282486.1

19. 3-ketoacyl-CoA thiolase (KAT7), EC 2.3.1.9
   3-Oxohexadecanoyl-CoA + CoA → Acetyl-CoA + Tetradecanoyl-CoA (n-C14:0CoA)  (cytosol)
   Genes: WP_067270397.1 or WP_067279076.1 or WP_067282486.1

20. OP4ENH3, EC 4.2.1.80
   H2O + 2-Oxopent-4-enoate → 4-Hydroxy-2-oxopentanoate  (cytosol)
   Genes: WP_067276384.1

21. HOPNTAL3, EC 4.1.3.39
   4-Hydroxy-2-oxopentanoate → Acetaldehyde + Pyruvate  (cytosol)
   Genes: WP_067281300.1

22. Phosphoglycerate kinase (PGK_1)
   3-Phospho-D-glyceroyl phosphate + ADP ⇌ 3-Phospho-D-glycerate + ATP  (cytosol)
   Genes: WP_067271482.1

23. Phosphoglycerate mutase (PGM_1), EC 5.4.2.12
   3-Phospho-D-glycerate ⇌ D-Glycerate 2-phosphate  (cytosol)
   Genes: WP_067272121.1 or WP_067274711.1

24. PPGKr, EC 3.1.3.9
   D-Glucose 6-phosphate + H2O → D-Glucose + Phosphate  (cytosol)
   Genes: WP_067282123.1

Genes: WP_067278776.1, WP_067278689.1, WP_067278622.1, WP_078067439.1, WP_067276946.1, WP_067277338.1, WP_067281080.1, WP_067281300.1, WP_067271972.1, WP_067270397.1, WP_067279076.1, WP_067282486.1, WP_067276384.1, WP_067271482.1, WP_067272121.1, WP_067274711.1, WP_067282123.1